Lipoprotein biosynthesis (N-acyl transfer) in Candidatus Cardinium hertigii

Class: Protein modification. Proteins placed by automatic annotation (unreviewed entries).

Member: apolipoprotein N-acyltransferase (EC 2.3.1.269). Genes: lnt (DK880_00501, A0A2Z3LCC0), lnt (EDM02_05060, A0A3N2QAU3)
  N-terminal S-1,2-diacyl-sn-glyceryl-L-cysteinyl-[lipoprotein] + a glycerophospholipid = N-acyl-S-1,2-diacyl-sn-glyceryl-L-cysteinyl-[lipoprotein] + a 2-acyl-sn-glycero-3-phospholipid + H(+) [RHEA:48228]
